Spermidine biosynthesis in Vallitalea pronyensis

Class: Amine and polyamine biosynthesis. Proteins placed by automatic annotation (unreviewed entries).

Sub-pathway: spermidine from putrescine
Step 1 of 1: spermidine synthase (EC 2.5.1.16). Genes: speE (HZI73_04980, A0A8J8SFI1)
  S-adenosyl 3-(methylsulfanyl)propylamine + putrescine = S-methyl-5'-thioadenosine + spermidine + H(+) [RHEA:12721]
